# Acarbose and validamycin biosynthesis - Altererythrobacter epoxidivorans
KEGG pathway aep00525
Organism: Altererythrobacter epoxidivorans (Prokaryotes > Bacteria > Alphaproteobacteria > Altererythrobacter)
Derived from the reference map by orthology, which does not show that the pathway is active here.
Class: Metabolism > Biosynthesis of other secondary metabolites

## Reactions
  D-Glucose 1-phosphate => dTDP-glucose. dTTP + D-Glucose 1-phosphate <=> Diphosphate + dTDP-glucose (R02328, EC 2.7.7.24). Catalysed by glucose-1-phosphate thymidylyltransferase: AMC99_02599.
  dTDP-glucose => dTDP-4-oxo-6-deoxy-D-glucose. dTDP-glucose <=> dTDP-4-oxo-6-deoxy-D-glucose + H2O (R06513, EC 4.2.1.46). Catalysed by dTDP-glucose 4,6-dehydratase: AMC99_02601.
